Organism: Aspergillus hiratsukae. Proteins placed by automatic annotation (unreviewed entries).

Other members. Genes: CNMCM5793_007746 (A0A8H6P112), CNMCM5793_009194 (A0A8H6P1I2), CNMCM5793_006702 (A0A8H6P4J3), CNMCM5793_007947 (A0A8H6P7M3), CNMCM5793_000033 (A0A8H6P9X1), CNMCM5793_002006 (A0A8H6PBY7), CNMCM5793_003903 (A0A8H6PFK5), CNMCM5793_007733 (A0A8H6PS25), CNMCM5793_002551 (A0A8H6Q622)

Pathway: xylan degradation (glycan degradation) in Aspergillus hiratsukae.
